Organism: Evansella cellulosilytica DSM 2522, genome GCF_000177235.2 (Bacilli); 11 of 12 orthologous groups of one pathway present.

- MetL1, Aspartate kinase (COG0527; EC 2.7.2.4): BCELL_RS04425 (WP_013487483.1, 450 aa), BCELL_RS12085 (WP_013489034.1, 406 aa), BCELL_RS15595 (WP_041809116.1, 412 aa)
  L-aspartate + ATP = 4-phospho-L-aspartate + ADP
- Asd, Aspartate-semialdehyde dehydrogenase (COG0136; EC 1.2.1.11): BCELL_RS12090 (WP_013489035.1, 349 aa)
  L-aspartate 4-semialdehyde + phosphate + NADP(+) = 4-phospho-L-aspartate + NADPH + H(+)
- DapA, 4-hydroxy-tetrahydrodipicolinate synthase (COG0329; EC 4.3.3.7): BCELL_RS11060 (WP_013488824.1, 295 aa), BCELL_RS12080 (WP_013489033.1, 289 aa), BCELL_RS18510 (WP_013490311.1, 295 aa)
  L-aspartate 4-semialdehyde + pyruvate = (2S,4S)-4-hydroxy-2,3,4,5-tetrahydrodipicolinate + H2O + H(+)
- DapB, 4-hydroxy-tetrahydrodipicolinate reductase (COG0289; EC 1.17.1.8): BCELL_RS09510 (WP_013488495.1, 264 aa)
  (1) (S)-2,3,4,5-tetrahydrodipicolinate + NAD(+) + H2O = (2S,4S)-4-hydroxy-2,3,4,5-tetrahydrodipicolinate + NADH + H(+). (2) (S)-2,3,4,5-tetrahydrodipicolinate + NADP(+) + H2O = (2S,4S)-4-hydroxy-2,3,4,5-tetrahydrodipicolinate + NADPH + H(+)
- DapD, Tetrahydrodipicolinate N-succinyltransferase (COG2171; EC 2.3.1.117): BCELL_RS13300 (WP_013489270.1, 239 aa)
  (S)-2,3,4,5-tetrahydrodipicolinate + succinyl-CoA + H2O = (S)-2-succinylamino-6-oxoheptanedioate + CoA
- AbgB, N-acetyldiaminopimelate deacetylase (COG1473; EC 3.5.1.47): BCELL_RS07455 (WP_013488076.1, 395 aa), BCELL_RS13295 (WP_013489269.1, 379 aa), BCELL_RS16575 (WP_013489931.1, 402 aa), BCELL_RS18295 (WP_013490265.1, 379 aa), BCELL_RS20575 (WP_013490723.1, 387 aa)
  N-acetyl-(2S,6S)-2,6-diaminopimelate + H2O = (2S,6S)-2,6-diaminopimelate + acetate
- DapF, Diaminopimelate epimerase (COG0253; EC 5.1.1.7): BCELL_RS16900 (WP_013489979.1, 288 aa)
  (2S,6S)-2,6-diaminopimelate = meso-2,6-diaminopimelate
- LysA, Diaminopimelate decarboxylase (COG0019; EC 4.1.1.20): BCELL_RS03040 (WP_013487199.1, 375 aa), BCELL_RS09045 (WP_013488399.1, 444 aa)
  meso-2,6-diaminopimelate + H(+) = L-lysine + CO2
- ARO8, 2-aminoadipate aminotransferase (COG1167; EC 2.6.1.39): BCELL_RS11665 (WP_013488951.1, 429 aa)
  L-2-aminoadipate + 2-oxoglutarate = 2-oxoadipate + L-glutamate
- LysX, LysW-2-aminoadipate ligase (COG0189; EC 6.3.2.43): BCELL_RS15335 (WP_013489683.1, 304 aa), BCELL_RS15340 (WP_013489684.1, 285 aa), BCELL_RS20475 (WP_013490702.1, 310 aa)
  [amino-group carrier protein]-C-terminal-L-glutamate + L-2-aminoadipate + ATP = [amino-group carrier protein]-C-terminal-N-(1,4-dicarboxybutan-1-yl)-L-glutamine + ADP + phosphate + H(+)
- Saccharopine reductase, EC 1.5.1.10 (COG1748): BCELL_RS03045 (WP_013487200.1, 410 aa), BCELL_RS06370 (WP_013487859.1, 402 aa)
Not found in this genome: Lys2b (COG3320)

Pathway or system: Lysine biosynthesis.
